Lipid metabolism > glycerolipid biosynthesis > phosphatidylethanolamine > CDP-ethanolamine pathway > serine decarboxylase
Aegilops tauschii, MapMan bin assignment (PLAZA 5.0)

Identifier: 5.2.4.1.1
Parent bin: Lipid metabolism > glycerolipid biosynthesis > phosphatidylethanolamine > CDP-ethanolamine pathway

Genes assigned to this bin (2):
- AET2Gv20676800
- AET3Gv21203100
